Pentose phosphate pathway in Corallococcus aberystwythensis

Class: Carbohydrate degradation. Proteins placed by automatic annotation (unreviewed entries).

Sub-pathway: D-ribose 5-phosphate from D-ribulose 5-phosphate (non-oxidative stage)
Step 1 of 1: ribose-5-phosphate isomerase (EC 5.3.1.6). Genes: rpiA (D7W81_32760, A0A3A8Q045)
  aldehydo-D-ribose 5-phosphate = D-ribulose 5-phosphate [RHEA:14657]

Sub-pathway: D-glyceraldehyde 3-phosphate and beta-D-fructose 6-phosphate from D-ribose 5-phosphate and D-xylulose 5-phosphate (non-oxidative stage)
Step 2 of 3: transaldolase (EC 2.2.1.2). Genes: fsa (D7W81_19605, A0A3A8Q548), tal (D7W81_10425, A0A3A8QSD6)
  D-sedoheptulose 7-phosphate + D-glyceraldehyde 3-phosphate = D-erythrose 4-phosphate + beta-D-fructose 6-phosphate [RHEA:17053]

Sub-pathway: D-ribulose 5-phosphate from D-glucose 6-phosphate (oxidative stage)
Step 1 of 3: glucose-6-phosphate dehydrogenase (NADP(+)) (EC 1.1.1.49); glucose-6-phosphate dehydrogenase [NAD(P)(+)] (EC 1.1.1.363). Genes: zwf (D7W81_04790, A0A3A8QWE0)
  D-glucose 6-phosphate + NADP(+) = 6-phospho-D-glucono-1,5-lactone + NADPH + H(+) [RHEA:15841]
Step 2 of 3: 6-phosphogluconolactonase (EC 3.1.1.31). Genes: pgl (D7W81_04795, A0A3A8RC61)
  6-phospho-D-glucono-1,5-lactone + H2O = 6-phospho-D-gluconate + H(+) [RHEA:12556]
Step 3 of 3: phosphogluconate dehydrogenase (NADP(+)-dependent, decarboxylating) (EC 1.1.1.44). Genes: gndA (D7W81_04800, A0A3A8R2J4)
  6-phospho-D-gluconate + NADP(+) = D-ribulose 5-phosphate + CO2 + NADPH [RHEA:10116]
